Detoxification of Reactive Oxygen Species

Organism: Xenopus tropicalis
Source: Reactome R-XTR-3299685; GO: cellular response to oxidative stress (GO:0034599)

Inferred computationally, by protein orthology, from the curated human pathway; names of forms and residue numbers follow that pathway's proteins.

References, PMID: 20064600, 19061483, 22286106, 21473702, 22196163, 21453242, 23268465, 23469953, 21375475

Part of: Cellular response to chemical stress

Steps, following the curated links (steps without a link are placed after those that make their inputs):

Step 1. SOD1:Zn2+ apoenzyme binds CCS:Zn2+:2xCu1+
Inputs: 2 SOD1:Zn2+ + CCS:Zn2+:2xCu1+ dimer
Outputs: 2xSOD1:CCS:Zn2+:2xCu1+ dimer
Location: cytosol
Where:
  SOD1:Zn2+ = complex of SOD1, Zn2+
  CCS:Zn2+:2xCu1+ dimer = complex of 2 CCS:Zn2+:2xCu1+
  CCS:Zn2+:2xCu1+ = complex of CCS {L-cystine (cross-link) at 141}, 2 Cu1+, Zn2+
  Cu1+ = copper(1+)
  2xSOD1:CCS:Zn2+:2xCu1+ dimer = complex of 2 SOD1:Zn2+, CCS:Zn2+:2xCu1+ dimer
References, PMID: 22869735, 16880213, 15064408, 11018045, 18703498, 9726962, 9295278
Leads to: step 2

Step 2. 2xSOD1:CCS:Zn2+:2xCu1+ dimer dissociates
Inputs: 2xSOD1:CCS:Zn2+:2xCu1+ dimer
Outputs: 2 CCS:Zn2+:2xCu1+:SOD1:Zn2+
Location: cytosol
Where:
  CCS:Zn2+:2xCu1+:SOD1:Zn2+ = complex of SOD1:Zn2+, CCS:Zn2+:2xCu1+
References, PMID: 22869735, 16880213, 15064408, 11018045, 18703498, 9726962, 9295278
Leads to: step 3

Step 3. CCS transfers Cu to SOD1 and oxidizes cysteine residues in SOD1
Inputs: 2 CCS:Zn2+:2xCu1+:SOD1:Zn2+
Outputs: 2xHC-SOD1:Zn2+:Cu2+ dimer + CCS:Zn2+:Cu1+ dimer
Location: cytosol
Catalyst: CCS:Zn2+:2xCu1+:SOD1:Zn2+, superoxide dismutase copper chaperone activity (active unit: CCS {L-cystine (cross-link) at 141})
Where:
  2xHC-SOD1:Zn2+:Cu2+ dimer = complex of 2 2xHC-SOD1:Zn2+:Cu2+
  2xHC-SOD1:Zn2+:Cu2+ = complex of 2xHC-SOD1 (sod1), Zn2+, Cu2+
  2xHC-SOD1 (sod1): with L-cystine (cross-link) at 57
  CCS:Zn2+:Cu1+ dimer = complex of 2 CCS:Zn2+:Cu1+
  CCS:Zn2+:Cu1+ = complex of CCS {L-cystine (cross-link) at 141}, Cu1+, Zn2+
References, PMID: 22869735, 16880213, 15064408, 19542232, 11018045, 18703498, 9726962, 9295278
Leads to: step 4

Step 4. SOD1 catalyzes 2H+ + 2O2.- => O2 + H2O2 (cytosol)
Inputs: 2 H+ + 2 O2.-
Outputs: H2O2 + O2
Location: cytosol
Catalyst: 2xHC-SOD1:Zn2+:Cu2+ dimer, superoxide dismutase activity (EC 1.15.1.1)
Where:
  O2.- = superoxide
References, PMID: 3532102, 20690882, 7021796, 5389100
Leads to: step 5, step 6, step 10

Step 5. GPX2 catalyzes 2 glutathione, reduced + H2O2 => glutathione, oxidized + 2 H2O
Inputs: H2O2 + 2 GSH
Outputs: 2 H2O + GSSG
Location: cytosol
Catalyst: GPX2 tetramer, glutathione peroxidase activity (EC 1.11.1.9)
Where:
  GSH = glutathionate(1-)
  GSSG = glutathione disulfide(2-)
  GPX2 tetramer = complex of 4 Ghost homologue of L-selenocysteine-residue-GPX2
References, PMID: 8428933

Step 6. PRDX6:GSTP1 catalyzes 2 glutathione, reduced + H2O2 => glutathione, oxidized + 2 H2O
Inputs: H2O2 + 2 GSH
Outputs: 2 H2O + GSSG
Location: cytosol
Catalyst: PRDX6:GSTP1, glutathione peroxidase activity (EC 1.11.1.9)
Where:
  PRDX6:GSTP1 = complex of LOC100490385, PRDX6
References, PMID: 18358825, 23164639, 16401067

Step 7. SOD2 catalyzes 2H+ + 2O2.- => O2 + H2O2 (mitochondrial matrix)
Inputs: 2 H+ + 2 O2.-
Outputs: O2 + H2O2
Location: mitochondrial matrix
Catalyst: SOD2 tetramer, superoxide dismutase activity (EC 1.15.1.1)
Where:
  SOD2 tetramer = complex of 4 SOD2:Mn2+
  SOD2:Mn2+ = complex of SOD2, Mn2+
References, PMID: 1668270, 11912930, 7021796, 9369223, 2071038, 8663465, 15317809, 16615992
Leads to: step 12, step 8

Step 8. GPX1 catalyzes 2 glutathione, reduced + H2O2 => glutathione, oxidized + 2 H2O
Inputs: 2 GSH + H2O2
Outputs: GSSG + 2 H2O
Location: mitochondrial matrix
Catalyst: GPX1 tetramer, glutathione peroxidase activity (EC 1.11.1.9)
Where:
  GPX1 tetramer = complex of 4 Ghost homologue of L-selenoC49-GPX1
References, PMID: 12398934, 23152058, 10833429, 10919671, 12829378, 25047527
Leads to: step 11

Step 9. glutathione disulfide + NADPH + H(+) => 2 glutathione + NADP(+)
Inputs: H+ + GSSG + NADPH
Outputs: 2 GSH + NADP+
Location: cytosol
Catalyst: GSR-2:FAD dimer, glutathione-disulfide reductase (NADPH) activity (EC 1.8.1.7)
Where:
  GSR-2:FAD dimer = complex of 2 FAD(3-), 2 GSR-2
References, PMID: 14086726, 947404
Follows, from another pathway: G6PD multimers dehydrogenate G6P (in Pentose phosphate pathway); (protein)-disulfide + 2 glutathione => (protein)-dithiol + glutathione disulfide (in Interconversion of nucleotide di- and triphosphates); GSTO dimers reduce DeHA to AscH- (in Vitamin C (ascorbate) metabolism)
Leads to: step 10

Step 10. 2 glutathione, reduced + H2O2 => glutathione, oxidized + 2 H2O
Inputs: H2O2 + 2 GSH
Outputs: 2 H2O + GSSG
Location: cytosol
Catalyst: GPX1 tetramer, glutathione peroxidase activity (EC 1.11.1.9)
References, PMID: 3457020, 807573, 8428933, 20070187
Follows, from another pathway: XDH oxidizes hypoxanthine to form xanthine (in Purine catabolism); XDH oxidizes xanthine to form urate (in Purine catabolism)

Step 11. GSR catalyzes glutathione (oxidized) + NADPH + H+ => 2 glutathione (reduced) + NADP+
Inputs: GSSG + H+ + NADPH
Outputs: NADP+ + 2 GSH
Location: mitochondrial matrix
Catalyst: GSR dimer, glutathione-disulfide reductase (NADPH) activity (EC 1.8.1.7)
Where:
  GSR dimer = complex of 2 GSR holoenzyme
  GSR holoenzyme = complex of FAD, GSR-1
References, PMID: 18638483

Step 12. PRDX3,5 catalyze TXN2 reduced + H2O2 => TXN2 oxidized + 2H2O
Inputs: TXN2 + H2O2
Outputs: 2xHC-TXN2 + 2 H2O
Location: mitochondrial matrix
Catalyst: PRDX3,5, thioredoxin peroxidase activity (EC 1.11.1)
Where:
  2xHC-TXN2: with L-cystine (cross-link) at 90
  PRDX3,5 = any of PRDX3 dodecamer, PRDX5-1
  PRDX3 dodecamer = complex of 6 PRDX3 dimer
  PRDX3 dimer = complex of 2 PRDX3
References, PMID: 10514471, 15046979, 21385867, 11518528, 17707404, 10521424

Step 13. Secretion of SOD3
Inputs: SOD3 tetramer [Golgi lumen]
Outputs: SOD3 tetramer [extracellular region]
Where:
  SOD3 tetramer = complex of 4 SOD3:Cu2+:Zn2+
  SOD3:Cu2+:Zn2+ = complex of Zn2+, Cu2+, SOD3
References, PMID: 15044467, 8452552, 8379940
Leads to: step 14

Step 14. SOD3 catalyzes 2H+ + 2O2.- => O2 + H2O2 (extracellular)
Inputs: 2 O2.- + 2 H+
Outputs: O2 + H2O2
Location: extracellular region
Catalyst: SOD3 tetramer, superoxide dismutase activity (EC 1.15.1.1)
References, PMID: 6961438, 7172448
Leads to: step 15

Step 15. GPX3 catalyzes 2 glutathione, reduced + H2O2 => glutathione, oxidized + 2 H2O
Inputs: 2 GSH + H2O2
Outputs: GSSG + 2 H2O
Location: extracellular region
Catalyst: GPX3 tetramer, glutathione peroxidase activity (EC 1.11.1.9)
Where:
  GPX3 tetramer = complex of 4 Ghost homologue of L-selenoC73-GPX3
References, PMID: 3619451, 18936159, 3693360, 19219623

Step 16. SOD1 catalyzes 2H+ + O2.- => O2 + H2O2 (mitochondrial intermembrane space)
Inputs: 2 O2- + 2 H+
Outputs: O2 + H2O2
Location: mitochondrial intermembrane space
Catalyst: SOD1 dimer, superoxide dismutase activity (EC 1.15.1.1)
Where:
  O2- = superoxide
  SOD1 dimer = complex of 2 SOD1:Zn2+:Cu2+
  SOD1:Zn2+:Cu2+ = complex of Zn2+, Cu2+, 2xHC-SOD1 (sod1)
References, PMID: 11886899, 21393238, 11507097

Step 17. NUDT2 hydrolyses GP4G to GTP, GMP
Inputs: GP4G + H2O
Outputs: GTP + GMP
Location: mitochondrial matrix
Catalyst: NUDT2, bis(5'-nucleosyl)-tetraphosphatase (asymmetrical) activity (EC 3.6.1.17)
Where:
  GP4G = P(1),P(4)-bis(5'-guanosyl) tetraphosphate
  GMP = guanosine 5'-monophosphate(2-)
References, PMID: 7487923, 15596429

Step 18. Superoxide reduces cytochrome c
Inputs: O2- [mitochondrial intermembrane space] + Cytochrome c (oxidised) (cycs) [mitochondrial inner membrane]
Outputs: Cytochrome c (reduced) (cycs) [mitochondrial inner membrane] + O2 [mitochondrial intermembrane space]
Where:
  Cytochrome c (oxidised) (cycs): with heme-bis-L-cysteine at 15, heme-bis-L-cysteine at 18
  Cytochrome c (reduced) (cycs): with heme-bis-L-cysteine at 15, heme-bis-L-cysteine at 18
References, PMID: 6286671, 23455484, 11139407, 60, 15317809, 10982

Step 19. 2 H2O2 => O2 + 2 H2O
Inputs: 2 H2O2
Outputs: O2 + 2 H2O
Location: peroxisomal matrix
Catalyst: CAT tetramer, catalase activity (EC 1.11.1.6)
Where:
  CAT tetramer = complex of 4 catalase holoenzyme monomer
  catalase holoenzyme monomer = complex of NADPH, heme, CAT (cat.2)
  heme = ferroheme b(2-)
References, PMID: 1999334, 10656833
Follows, from another pathway: XDH oxidizes hypoxanthine to form xanthine (in Purine catabolism); XDH oxidizes xanthine to form urate (in Purine catabolism); glycine + O2 => glyoxylate + H2O2 + NH4+ (in Glyoxylate metabolism and glycine degradation); glycolate + O2 => glyoxylate + H2O2 (in Glyoxylate metabolism and glycine degradation); Conversion of glyoxylate to oxalate (in Glyoxylate metabolism and glycine degradation)

Step 20. NOX2 generates superoxide from oxygen
Inputs: 2 O2 + NADPH
Outputs: H+ + 2 O2.- + NADP+
Location: cytosol
Catalyst: NOX2 complex [phagocytic vesicle membrane], superoxide-generating NAD(P)H oxidase activity (EC 1.6.3)
Where:
  NOX2 complex = complex of Cytochrome b-245, NCF2, NCF4, NCF1
  Cytochrome b-245 = complex of ferroheme, CYBA, FAD(3-), CYBB
  ferroheme = ferroheme b(2-)
References, PMID: 10029572, 1763037

Step 21. NOX4, NOX5 reduce O2 to O2.-
Inputs: 2 O2 + NADPH
Outputs: 2 O2.- + H+ + NADP+
Location: cytosol
Catalyst: NOX4:CYBA:CYBB [endoplasmic reticulum membrane], superoxide-generating NAD(P)H oxidase activity (EC 1.6.3)
Where:
  NOX4:CYBA:CYBB = complex of CYBA, CYBB, NOX4
References, PMID: 15927447, 17275676

Step 22. PRDX5 reduces peroxynitrite to nitrite using TXN2
Inputs: TXN2 + ONOO-
Outputs: 2xHC-TXN2 + Nitrite + H2O
Location: mitochondrial matrix
Catalyst: PRDX5-1, thioredoxin peroxidase activity (EC 1.11.1)
Where:
  ONOO- = peroxynitrite
References, PMID: 15280035, 12446202

Genes (19): LOC100490385, cat.2, ccs, cyba, cybb, cycs, gsr, ncf1, ncf2, ncf4, nox4, nudt2, prdx3, prdx5, prdx6, sod1, sod2, sod3, txn2